Organism: Brassica oleracea
Source: MapMan bin assignment (PLAZA 5.0)

Phospholipid flippase complex (30):
BolC1t03613H, BolC2t09068H, BolC2t10522H, BolC2t11304H, BolC3t12784H, BolC3t16860H, BolC3t21535H, BolC3t21645H, BolC4t24176H, BolC5t29760H, BolC5t34050H, BolC5t34185H, BolC6t36185H, BolC6t36768H, BolC6t38149H, BolC6t38844H, BolC6t39309H, BolC6t39741H, BolC7t42400H, BolC7t43218H, BolC7t43219H, BolC7t43473H, BolC7t43974H, BolC7t44216H, BolC8t51933H,
BolC8t51997H, BolC8t52210H, BolC8t52426H, BolC9t55699H, BolC9t59931H

MapMan bin: Solute transport > primary active transport > P-type ATPase superfamily > P4 family
Identifier: 24.1.2.4
Parent bin: Solute transport > primary active transport > P-type ATPase superfamily
Child terms with annotated genes: Solute transport > primary active transport > P-type ATPase superfamily > P4 family > phospholipid flippase complex (30)
